UDP-alpha-D-glucuronate biosynthesis in Saimiri boliviensis boliviensis

Class: Nucleotide-sugar biosynthesis. Proteins placed by automatic annotation (unreviewed entries).

Sub-pathway: UDP-alpha-D-glucuronate from UDP-alpha-D-glucose
Step 1 of 1: UDP-glucose 6-dehydrogenase (EC 1.1.1.22). Genes: ENSSBOG00000025568.1 (A0A2K6TE56)
  UDP-alpha-D-glucose + 2 NAD(+) + H2O = UDP-alpha-D-glucuronate + 2 NADH + 3 H(+) [RHEA:23596]
